Organism: Desulfoscipio gibsoniae DSM 7213. Proteins placed by automatic annotation (unreviewed entries).

Sub-pathway: 5-phospho-alpha-D-ribose 1-diphosphate from D-ribose 5-phosphate (route I)
Step 1 of 1: ribose-phosphate diphosphokinase (EC 2.7.6.1). Genes: prs (Desgi_0123, R4K984)
  D-ribose 5-phosphate + ATP = 5-phospho-alpha-D-ribose 1-diphosphate + AMP + H(+) [RHEA:15609]

Not placed at a step:
Member: phosphopentomutase (EC 5.4.2.7). Genes: deoB (Desgi_2577, R4KFN1)
  alpha-D-ribose 1-phosphate = D-ribose 5-phosphate [RHEA:18793]
  2-deoxy-alpha-D-ribose 1-phosphate = 2-deoxy-D-ribose 5-phosphate [RHEA:27658]

Pathway: 5-phospho-alpha-D-ribose 1-diphosphate biosynthesis (metabolic intermediate biosynthesis) in Desulfoscipio gibsoniae DSM 7213.
